MapMan bin: Protein homeostasis > ubiquitin-proteasome system > membrane-associated protein degradation > lipid droplet-associated protein degradation (LDAD)
Species: Solanum lycopersicum
Database: MapMan bin assignment (PLAZA 5.0)
Identifier: 19.2.4.4
Parent bin: Protein homeostasis > ubiquitin-proteasome system > membrane-associated protein degradation
Child terms with annotated genes: Protein homeostasis > ubiquitin-proteasome system > membrane-associated protein degradation > lipid droplet-associated protein degradation (LDAD) > substrate-to-CDC48 bridging factor (PUX10) (2)

Protein homeostasis > ubiquitin-proteasome system > membrane-associated protein degradation > lipid droplet-associated protein degradation (LDAD) > substrate-to-CDC48 bridging factor (PUX10) (2):
- LOC101268209 (plant UBX domain-containing protein 10)
- LOC101263734 (plant UBX domain-containing protein 10-like)
